L-serine biosynthesis in Pontibacter arcticus

Class: Amino-acid biosynthesis. Proteins placed by automatic annotation (unreviewed entries).

Sub-pathway: L-serine from 3-phospho-D-glycerate
Step 1 of 3: phosphoglycerate dehydrogenase (EC 1.1.1.95); 2-oxoglutarate reductase (EC 1.1.1.399). Genes: DP923_10605 (A0A364RDJ6)
  (2R)-3-phosphoglycerate + NAD(+) = 3-phosphooxypyruvate + NADH + H(+) [RHEA:12641]
  (R)-2-hydroxyglutarate + NAD(+) = 2-oxoglutarate + NADH + H(+) [RHEA:49612]
Step 2 of 3: phosphoserine transaminase (EC 2.6.1.52). Genes: DP923_00270 (A0A364RGZ8)
  O-phospho-L-serine + 2-oxoglutarate = 3-phosphooxypyruvate + L-glutamate [RHEA:14329]
  4-(phosphooxy)-L-threonine + 2-oxoglutarate = (R)-3-hydroxy-2-oxo-4-phosphooxybutanoate + L-glutamate [RHEA:16573]
